EMBL GEMs Halobacillus mangrovi KTB 131: Glycolysis / Gluconeogenesis
Organism: Halobacillus mangrovi KTB 131
20 reactions and 33 genes.
The model file names no subsystems; reactions are grouped by the subsystem or pathway that their identifiers have in BiGG, VMH, KEGG or MetaCyc, so a group may be only a fragment of its pathway.

reaction | equation | compartment | EC | gene rule | PMID
ALCD2y: Alcohol dehydrogenase (ethanol, NADP) | Ethanol + NADP+ <-> Acetaldehyde + H+ + NADPH | cytosol | 1.1.1.1, 1.1.1.184, 1.1.1.2 | WP_085029812.1 or WP_085030545.1 or WP_085030968.1 | -
ENO: Enolase | D-Glycerate 2-phosphate <-> H2O + Phosphoenolpyruvate | cytosol | 4.2.1.11 | WP_085029063.1 | -
PYK: Pyruvate kinase | ADP + H+ + Phosphoenolpyruvate -> ATP + Pyruvate | cytosol | 2.7.1.40 | WP_085029296.1 | -
LDH_L: L-lactate dehydrogenase | L-Lactate + NAD+ <-> H+ + NADH + Pyruvate | cytosol | 1.1.1.27 | WP_085027472.1 | -
PDH: Pyruvate dehydrogenase | CoA + NAD+ + Pyruvate -> Acetyl-CoA + CO2 + NADH | cytosol | 2.3.1.12 | (WP_085030096.1 and WP_085030097.1 and WP_085030098.1) or (WP_085030096.1 and WP_085030097.1 and WP_085030098.1 and WP_085031978.1) | -
GCCc: Glycine-cleavage complex | NAD+ + Dihydrolipolprotein -> H+ + NADH + Lipoylprotein | cytosol | 1.8.1.4 | WP_085030096.1 | -
HEX1: Hexokinase (D-glucose:ATP) | ATP + D-Glucose -> ADP + D-Glucose 6-phosphate + H+ | cytosol | 2.7.1.2 | WP_085028367.1 or WP_085028762.1 or WP_085029533.1 | -
PGI: Glucose-6-phosphate isomerase | D-Glucose 6-phosphate <-> D-Fructose 6-phosphate | cytosol | 5.3.1.9 | WP_085029193.1 | -
PFK: Phosphofructokinase | ATP + D-Fructose 6-phosphate -> ADP + D-Fructose 1,6-bisphosphate + H+ | cytosol | 2.7.1.11 | WP_085029295.1 or WP_085031212.1 | -
FBA: Fructose-bisphosphate aldolase | D-Fructose 1,6-bisphosphate <-> Dihydroxyacetone phosphate + Glyceraldehyde 3-phosphate | cytosol | 4.1.2.13 | WP_085028203.1 or WP_085031023.1 or WP_085031071.1 | -
TPI: Triose-phosphate isomerase | Dihydroxyacetone phosphate <-> Glyceraldehyde 3-phosphate | cytosol | 5.3.1.1 | WP_085029061.1 | -
GAPD: Glyceraldehyde-3-phosphate dehydrogenase | Glyceraldehyde 3-phosphate + NAD+ + Phosphate <-> 3-Phospho-D-glyceroyl phosphate + H+ + NADH | cytosol | 1.2.1.59 | WP_085029059.1 | -
GAPDi_nadp: Glyceraldehyde-3-phosphate dehydrogenase (NAD(P)+) (phosphorylating) | 3-Phospho-D-glyceroyl phosphate + H+ + NADPH -> Glyceraldehyde 3-phosphate + NADP+ + Phosphate | cytosol | 1.2.1.59 | WP_085029310.1 | -
FBP: Fructose-bisphosphatase | D-Fructose 1,6-bisphosphate + H2O -> D-Fructose 6-phosphate + Phosphate | cytosol | 3.1.3.11 | WP_085028206.1 or WP_085030350.1 | -
PGM: Phosphoglycerate mutase | D-Glycerate 2-phosphate <-> 3-Phospho-D-glycerate | cytosol | 5.4.2.12 | WP_085027190.1 or WP_085029106.1 or WP_085031488.1 | -
GLBRAN2: 1,4-alpha-glucan branching enzyme (glycogen -> bglycogen) | Glycogen -> Branching glycogen | cytosol | 2.4.1.18 | WP_085027597.1 | -
GLDBRAN2: Glycogen debranching enzyme (bglycogen -> glycogen) | Branching glycogen -> Glycogen | cytosol | 2.4.1.18 | - | -
GLCP: Glycogen phosphorylase | Glycogen + Phosphate -> D-Glucose 1-phosphate | cytosol | - | WP_085027597.1 or WP_085031746.1 | -
GLGC: Glucose-1-phosphate adenylyltransferase | ATP + D-Glucose 1-phosphate + H+ -> ADPglucose + Diphosphate | cytosol | 2.7.7.27 | WP_085027599.1 or WP_085027601.1 | -
GLCS1: Glycogen synthase (ADPGlc) | ADPglucose -> ADP + Glycogen + H+ | cytosol | 2.4.1.21 | WP_085027603.1 or WP_085029742.1 | -